263819.5 (emmamglass/ProbioticsAndWomensHealth): Peptidoglycan biosynthesis
Organism: Yersinia aleksiciae
8 reactions and 11 genes.
The model file names no subsystems; reactions are grouped by the subsystem or pathway that their identifiers have in BiGG, VMH, KEGG or MetaCyc, so a group may be only a fragment of its pathway.
Identifiers like yak:ACZ76_16255 are KEGG genes, often of other species, which seem to stand in for this genome's matching genes.

- Bactoprenyl diphosphate + H2O → Undecaprenylphosphate + Phosphate + 2 H+ in the cytosol. Undecaprenyl-diphosphate phosphohydrolase (EC 3.6.1.27), encoded by yak:ACZ76_16255 or psed:DM292_00360 or tmai:FVE67_06405 or yak:ACZ76_06285 or pts:CUJ90_00220.
- UDPMurAc(oyl-L-Ala-D-gamma-Glu-L-Lys-D-Ala-D-Ala) + Undecaprenylphosphate ⇌ MurAc(oyl-L-Ala-D-gamma-Glu-L-Lys-D-Ala-D-Ala)-diphospho- undecaprenol + UMP in the cytosol. Udpmurac(Oyl-L-Ala-D-Gamma-Glu-L-Lys-D-Ala-D-Ala):Undecaprenyl-Phosphate Phospho-N-Acetylmuramoyl-Pentapeptide-Transferase (EC 2.7.8.13), encoded by yak:ACZ76_12455.
- Undecaprenylphosphate + UDP-N-acetylmuramoyl-L-alanyl-D-glutamyl-6-carboxy-L-lysyl-D-alanyl- D-alanine ⇌ Undecaprenyl-diphospho-N-acetylmuramoyl-L-alanyl-D-glutamyl-meso-2-6-diaminopimeloyl-D-alanyl-D-alanine + UMP in the cytosol. Udp-N-Acetylmuramoyl-L-Alanyl-Gamma-D-Glutamyl-Meso-2,6-Diaminopimeloyl-D-Alanyl-D-Alanine:Undecaprenyl-Phosphate Phospho-N-Acetylmuramoyl-Pentapeptide-Transferase (EC 2.7.8.13), encoded by yak:ACZ76_12455.
- Undecaprenyl-diphospho-N-acetylmuramoyl-L-alanyl-D-glutamyl-meso-2-6-diaminopimeloyl-D-alanyl-D-alanine + UDP-N-acetylglucosamine ⇌ Undecaprenyl-diphospho-N-acetylmuramoyl--N-acetylglucosamine-L-ala-D-glu-meso-2-6-diaminopimeloyl-D-ala-D-ala + UDP in the cytosol. Udp-N-Acetyl-D-Glucosamine:Undecaprenyl-Diphospho-N-Acetylmuramoyl-L-Alanyl-Gamma-D-Glutamyl-Meso-2,6-Diaminopimeloyl-D-Alanyl-D-Alanine 4-Beta-N-Acetylglucosaminlytransferase (EC 2.4.1.227), encoded by yak:ACZ76_12470.
- UDP-N-acetylglucosamine + MurAc(oyl-L-Ala-D-gamma-Glu-L-Lys-D-Ala-D-Ala)-diphospho- undecaprenol ⇌ Undecaprenyl-diphospho-N-acetylmuramoyl-(N-acetylglucosamine)-L-alanyl-gamma-D-glutamyl-L-lysyl-D-alanyl-D-alanine + UDP in the cytosol. Udp-N-Acetyl-D-Glucosamine:N-Acetyl-Alpha-D-Muramyl(Oyl-L-Ala-Gamma-D-Glu-L-Lys-D-Ala-D-Ala)-Diphosphoundecaprenol 4-Beta-N-Acetylglucosaminlytransferase (EC 2.4.1.227), encoded by yak:ACZ76_12470.
- UDP-N-acetylmuramoyl-L-alanyl-D-glutamyl-L-lysine + ATP + Ala-Ala ⇌ UDP-N-acetylmuramoyl-L-alanyl-D-glutamyl-L-lysyl-D-alanyl-D-alanine + ADP + Phosphate + H+ in the cytosol. Udp-N-Acetylmuramoyl-L-Alanyl-D-Glutamyl-L-Lysine:Alanyl-D-Alanine Ligase (Adp-Forming) (EC 6.3.2.10), encoded by halk:CUU95_12670 or yak:ACZ76_12450 or hmo:HM1_1592 or net:Neut_0908.
- ATP + L-Lysine + UDP-N-acetylmuramoyl-L-alanyl-D-glutamate → UDP-N-acetylmuramoyl-L-alanyl-gamma-D-glutamyl-L-lysine + ADP + Phosphate + H+ in the cytosol. UDP-N-acetylmuramoyl-L-alanyl-D-glutamate:L-lysine ligase (EC 6.3.2.7), no gene assigned.
- ATP + Ala-Ala + UDP-N-acetylmuramoyl-L-alanyl-gamma-D-glutamyl-L-lysine → UDPMurAc(oyl-L-Ala-D-gamma-Glu-L-Lys-D-Ala-D-Ala) + ADP + Phosphate + H+ in the cytosol. UDP-N-acetylmuramoyl-L-alanyl-D-glutamyl-L-lysine:alanyl-D-alanine (EC 6.3.2.10), no gene assigned.